One subsystem of Gut microbiome atlas model msp_0827, a genome-scale metabolic model of unclassified Odoribacteraceae (metagenomic species pangenome msp_0827): 10 reactions.
The model file names no subsystems; reactions are grouped by the subsystem or pathway that their identifiers have in BiGG, VMH, KEGG or MetaCyc, so a group may be only a fragment of its pathway.

reaction | equation | compartment | EC | gene rule | PMID
sn-Glycero-3-phosphocholine glycerophosphohydrolase | H2O + Glycerophosphocholine → Glycerol-3-phosphate + Choline | cytosol | 3.1.4.2, 3.1.4.46 | - | -
sn-Glycerol-3-phosphate:(acceptor) 2-oxidoreductase | FAD + Glycerol-3-phosphate ⇌ Glycerone-phosphate + FADH2 | cytosol | 1.1.99.5 | - | -
sn-Glycerol-3-phosphate:NAD+ 2-oxidoreductase | NADH + H+ + Glycerone-phosphate → NAD + Glycerol-3-phosphate | cytosol | 1.1.1.8, 1.1.1.94, 1.1.1.261 | - | -
sn-Glycero-3-phosphoethanolamine glycerophosphohydrolase | H2O + Glycerophosphoethanolamine → Glycerol-3-phosphate + Aminoethanol | cytosol | 3.1.4.2, 3.1.4.46 | - | -
Phosphatidylcholine cholinephosphohydrolase | H2O + Lecithin → Phosphocholine + 1,2-Diacyl-sn-glycerol | cytosol | 3.1.4.3 | - | -
CTP:phosphatidate cytidyltransferase | CTP + 1,2-diacyl-sn-glycerol 3-phosphate ⇌ PPi + CDP-diacylglycerol | cytosol | 2.7.7.41 | - | -
Phosphatidylglycerol cholinephosphohydrolase | H2O + Phosphatidylglycerol → Glycerol-3-phosphate + 1,2-Diacyl-sn-glycerol | cytosol | 3.1.4.3 | - | -
Phosphatidylethanolamine cholinephosphohydrolase | H2O + H+ + Phosphatidylethanolamine → Phosphoethanolamine + 1,2-Diacyl-sn-glycerol | cytosol | 3.1.4.3 | - | -
Phosphatidylethanolamine 1-acylhydrolase | H2O + Phosphatidylethanolamine → Carboxylic acid + H+ + L-1-Lysophosphatidylethanolamine | cytosol | 3.1.1.32 | - | -
cardiolipin synthase | 2 Phosphatidylglycerol ⇌ Glycerol + Cardiolipin | cytosol | 2.7.8.- | - | -

Subsystem: Glycerophospholipid metabolism